Malonyl-CoA biosynthesis in Pisolithus microcarpus 441

Class: Lipid metabolism. Proteins placed by automatic annotation (unreviewed entries).

Sub-pathway: malonyl-CoA from acetyl-CoA
Step 1 of 1: biotin carboxylase (EC 6.3.4.14); acetyl-CoA carboxylase (EC 6.4.1.2). Genes: PISMIDRAFT_105093 (A0A0C9ZLR9)
  N(6)-biotinyl-L-lysyl-[protein] + hydrogencarbonate + ATP = N(6)-carboxybiotinyl-L-lysyl-[protein] + ADP + phosphate + H(+) [RHEA:13501]
  hydrogencarbonate + acetyl-CoA + ATP = malonyl-CoA + ADP + phosphate + H(+) [RHEA:11308]
